One subsystem of AGORA2 Selenomonas sputigena ATCC 35185, a genome-scale metabolic model of Selenomonas sputigena ATCC 35185, version 2.01: 10 reactions and 10 genes.

1. alcohol dehydrogenase (butanol), EC 1.1.1.-
   butanol + NAD+ <-> Butanal + H+ + NADH  (cytosol)
   Genes: unknown gene and SELSPUOL_RS05645
   MetaNetX MNXR15352

2. Dihydroxyacetone phosphotransferase, EC 2.7.1.121
   glycerone + Phosphoenolpyruvate -> Dihydroxyacetone phosphate + Pyruvate  (cytosol)
   Genes: SELSPUOL_RS05885 or SELSPUOL_RS05885 or SELSPUOL_RS05890 or SELSPUOL_RS05895
   MetaNetX MNXR1539

3. D-Lactate Dehydrogenase, EC 1.1.1.28
   D-lactate + NAD+ <-> H+ + NADH + Pyruvate  (cytosol)
   Rhea 16372; KEGG R00704; MetaNetX MNXR101037

4. pyruvate formate lyase, EC 2.3.1.54
   CoA + Pyruvate -> Acetyl-CoA + Formate  (cytosol)
   Genes: SELSPUOL_RS05535 or SELSPUOL_RS05540
   MetaNetX MNXR4175

5. Acetyl-CoA:carbon-dioxide ligase (ADP-forming), EC 6.4.1.2
   Acetyl-CoA + Carboxybiotin-carboxyl-carrier protein -> Holocarboxylase (biotin covalent bound to Lys residue of apoC) + Malonyl-CoA  (cytosol)
   Genes: SELSPUOL_RS09445 and SELSPUOL_RS09445
   MetaNetX MNXR48676

6. Pyruvate-flavodoxin oxidoreductase (EC 1.2.7.-), EC 1.2.7.1
   Acetyl-CoA + CO2 + Reduced ferredoxin <-> CoA + Oxidized ferredoxin + H+ + Pyruvate  (cytosol)
   Genes: SELSPUOL_RS02525
   MetaNetX MNXR84837

7. phosphotransacetylase, EC 2.3.1.8
   Acetyl-CoA + phosphate <-> Acetyl phosphate + CoA  (cytosol)
   MetaNetX MNXR4502

8. acetate kinase, EC 2.7.2.1
   Acetate + ATP <-> Acetyl phosphate + ADP  (cytosol)
   MetaNetX MNXR390

9. acylphosphatase (2), EC 3.6.1.7
   Acetyl phosphate + H2O -> Acetate + H+ + phosphate  (cytosol)
   Genes: SELSPUOL_RS05260
   MetaNetX MNXR461

10. Lactoylglutathione Lyase, EC 4.4.1.5
   Reduced glutathione + methylglyoxal -> (R)-S-lactoylglutathionate(1-)  (cytosol)
   Genes: SELSPUOL_RS11275
   Rhea 19072; KEGG R02530; MetaNetX MNXR100355

Genes: SELSPUOL_RS09445, SELSPUOL_RS05260, SELSPUOL_RS05645, SELSPUOL_RS05885, SELSPUOL_RS05890, SELSPUOL_RS05895, SELSPUOL_RS11275, SELSPUOL_RS05535, SELSPUOL_RS05540, SELSPUOL_RS02525

Subsystem: Pyruvate metabolism